# RNA processing > RNA 3'-end polyadenylation > Cleavage Stimulatory Factor (CstF) complex

Organism: Galdieria sulphuraria
Source: MapMan bin assignment (Mercator4 X4, Ensembl Plants 39)

RNA processing > RNA 3'-end polyadenylation > Cleavage Stimulatory Factor (CstF) complex > CstF77/Rna14 component (1):
Gasu_48880

Identifier: 16.2.4
Parent bin: RNA processing > RNA 3'-end polyadenylation
Child terms with annotated genes: RNA processing > RNA 3'-end polyadenylation > Cleavage Stimulatory Factor (CstF) complex > CstF77/Rna14 component (1)
